PlantSEED subsystem: Biotin biosynthesis

Organism: Selaginella moellendorffii. PlantSEED functional roles with their genes and reactions; genes were assigned by protein similarity to curated Arabidopsis enzymes.

Dethiobiotin synthetase (EC 6.3.3.3)
  genes: 413615
  ATP + CO2 + 7-8-Diaminononanoate <=> ADP + Phosphate + 3 H+ + Dethiobiotin
Adrenodoxin, mitochondrial ferredoxin
  genes: 230127, 140989, 229827
  2 S-Adenosyl-L-methionine + L-Cysteine + Dethiobiotin => L-Alanine + 2 L-Methionine + BIOT + 2 5'-Deoxyadenosine
Biotin synthase (EC 2.8.1.6)
  genes: 165887
  2 S-Adenosyl-L-methionine + L-Cysteine + Dethiobiotin => L-Alanine + 2 L-Methionine + BIOT + 2 5'-Deoxyadenosine
Cysteine desulfurase (EC 2.8.1.7), IscS subfamily
  genes: 105841
  2 S-Adenosyl-L-methionine + L-Cysteine + Dethiobiotin => L-Alanine + 2 L-Methionine + BIOT + 2 5'-Deoxyadenosine
8-amino-7-oxononanoate synthase (EC 2.3.1.47)
  genes: 92159
  L-Alanine + H+ + Pimeloyl-CoA <=> CoA + CO2 + 8-Amino-7-oxononanoate
Adenosylmethionine-8-amino-7-oxononanoate aminotransferase (EC 2.6.1.62)
  genes: 413615
  S-Adenosyl-L-methionine + 8-Amino-7-oxononanoate <=> 7-8-Diaminononanoate + S-Adenosyl-4-methylthio-2-oxobutanoate

Class: Cofactors

MetaCyc pathways covered: biotin biosynthesis from 8-amino-7-oxononanoate I